NAD Metabolism in Vibrio gazogenes ATCC 43942
Subsystem of EMBL GEMs Vibrio gazogenes ATCC 43942, a genome-scale metabolic model of Vibrio gazogenes ATCC 43942. It holds 4 reactions and 4 genes.
The model file names no subsystems; reactions are grouped by the subsystem or pathway that their identifiers have in BiGG, VMH, KEGG or MetaCyc, so a group may be only a fragment of its pathway.

1. Nicotinate-mononucleotide adenylyltransferase, EC 6.3.5.1
   ATP + Deamino-NAD+ + L-Glutamine + H2O => AMP + L-Glutamate + H+ + NAD+ + Diphosphate  (cytosol)
   Genes: WP_088135188.1 or WP_088135298.1

2. Nicotinamide ribonucleotide phosphohydrolase, EC 3.1.3.5
   H2O + NMN => Phosphate + N Ribosylnicotinamide C11H15N2O5  (cytosol)
   Genes: WP_021021868.1 or WP_074371553.1

3. Nucleotide phosphatase, EC 2.4.2.1
   H+ + Nicotinate + Alpha-D-Ribose 1-phosphate => Phosphate + Nicotinate D-ribonucleoside  (cytosol)

4. Nicotinate D-ribonucleotide synthase (ATP), EC 2.7.1.173
   ATP + Nicotinate D-ribonucleoside => ADP + H+ + Nicotinate D-ribonucleotide  (cytosol)
   Genes: WP_021021868.1 or WP_074371553.1

Genes: WP_088135188.1, WP_088135298.1, WP_021021868.1, WP_074371553.1